# Pyruvate metabolism - Rathayibacter iranicus
KEGG pathway ria00620
Organism: Rathayibacter iranicus (Prokaryotes > Bacteria > Actinomycetota > Rathayibacter)
Derived from the reference map by orthology, which does not show that the pathway is active here.
Class: Metabolism > Carbohydrate metabolism

Pyruvate oxidation, pyruvate => acetyl-CoA (module M00307, complete in this genome):
1) Pyruvate + Thiamin diphosphate => 2-(alpha-Hydroxyethyl)thiamine diphosphate. Pyruvate + Thiamin diphosphate <=> 2-(alpha-Hydroxyethyl)thiamine diphosphate + CO2 (R00014, EC 1.2.4.1). Catalysed by pyruvate dehydrogenase E1 component: aceE (C7V51_05560).
2) 2-(alpha-Hydroxyethyl)thiamine diphosphate + Enzyme N6-(lipoyl)lysine <=> [Dihydrolipoyllysine-residue acetyltransferase] S-acetyldihydrolipoyllysine + Thiamin diphosphate (R03270, EC 1.2.4.1). Catalysed by pyruvate dehydrogenase E1 component: aceE.
3) [Dihydrolipoyllysine-residue acetyltransferase] S-acetyldihydrolipoyllysine <=> Acetyl-CoA + Enzyme N6-(dihydrolipoyl)lysine. Acetyl-CoA + Enzyme N6-(dihydrolipoyl)lysine <=> CoA + [Dihydrolipoyllysine-residue acetyltransferase] S-acetyldihydrolipoyllysine (R02569, EC 2.3.1.12). Catalysed by pyruvate dehydrogenase E2 component (dihydrolipoyllysine-residue acetyltransferase): sucB (C7V51_04635).
  Alternative to steps 1-3: Pyruvate => Acetyl-CoA. Pyruvate + CoA + NAD+ <=> Acetyl-CoA + CO2 + NADH + H+ (R00209, EC 1.2.1.104). Catalysed by pyruvate dehydrogenase E1 component: aceE; dihydrolipoyl dehydrogenase: lpdA (C7V51_04630), lpdA (C7V51_13035); pyruvate dehydrogenase E2 component (dihydrolipoyllysine-residue acetyltransferase): sucB.
4) Enzyme N6-(dihydrolipoyl)lysine <=> Enzyme N6-(lipoyl)lysine. Enzyme N6-(dihydrolipoyl)lysine + NAD+ <=> Enzyme N6-(lipoyl)lysine + NADH + H+ (R07618, EC 1.8.1.4). Catalysed by dihydrolipoyl dehydrogenase: lpdA.

Phosphate acetyltransferase-acetate kinase pathway, acetyl-CoA => acetate (module M00579, complete in this genome):
1) Acetyl-CoA <=> Acetyl phosphate. Acetyl-CoA + Orthophosphate <=> CoA + Acetyl phosphate (R00230, EC 2.3.1.8). Catalysed by phosphate acetyltransferase: C7V51_16080.
2) Acetyl phosphate <=> Acetate. ATP + Acetate <=> ADP + Acetyl phosphate (R00315, EC 2.7.2.1). Catalysed by acetate kinase: C7V51_16085.

Further reactions:
  Phosphoenolpyruvate => Oxaloacetate. Orthophosphate + Oxaloacetate <=> H2O + Phosphoenolpyruvate + CO2 (R00345, EC 4.1.1.31). Catalysed by phosphoenolpyruvate carboxylase: C7V51_02250.
  Phosphoenolpyruvate => Pyruvate. ATP + Pyruvate <=> ADP + Phosphoenolpyruvate (R00200, EC 2.7.1.40). Catalysed by pyruvate kinase: pyk (C7V51_03870).
  Acetate <=> Acetyl adenylate. ATP + Acetate <=> Diphosphate + Acetyl adenylate (R00316, EC 6.2.1.1). Catalysed by acetyl-CoA synthetase: C7V51_11940, acs (C7V51_13010), acs (C7V51_16180).
  Acetyl adenylate <=> Acetyl-CoA. Acetyl adenylate + CoA <=> AMP + Acetyl-CoA (R00236, EC 6.2.1.1). Catalysed by acetyl-CoA synthetase: C7V51_11940, acs.
  Acetyl-CoA => Acetoacetyl-CoA. 2 Acetyl-CoA <=> CoA + Acetoacetyl-CoA (R00238, EC 2.3.1.9). Catalysed by acetyl-CoA C-acetyltransferase: C7V51_08195.
  Pyruvate => Acetate. Pyruvate + Ubiquinone + H2O <=> Acetate + Ubiquinol + CO2 (R03145, EC 1.2.5.1). Catalysed by pyruvate dehydrogenase (quinone): C7V51_10765.
  Acetyl-CoA => Malonyl-CoA. ATP + Acetyl-CoA + HCO3- <=> ADP + Orthophosphate + Malonyl-CoA (R00742, EC 6.4.1.2). Catalysed by acetyl-CoA/propionyl-CoA/long-chain acyl-CoA carboxylase, biotin carboxylase, biotin carboxyl carrier protein: C7V51_07965.
  Acetyl-CoA => alpha-Isopropylmalate. alpha-Isopropylmalate + CoA <=> Acetyl-CoA + 3-Methyl-2-oxobutanoic acid + H2O (R01213, EC 2.3.3.13). Catalysed by 2-isopropylmalate synthase: leuA (C7V51_05820).
  Phosphoenolpyruvate => Pyruvate. Nucleoside triphosphate + Pyruvate <=> NDP + Phosphoenolpyruvate (R02320, EC 2.7.1.40). Catalysed by pyruvate kinase: pyk.
  Oxaloacetate <=> Phosphoenolpyruvate. GTP + Oxaloacetate <=> GDP + Phosphoenolpyruvate + CO2 (R00431, EC 4.1.1.32). Catalysed by phosphoenolpyruvate carboxykinase (GTP): C7V51_08130.
  Oxaloacetate <=> Phosphoenolpyruvate. ITP + Oxaloacetate <=> IDP + Phosphoenolpyruvate + CO2 (R00726, EC 4.1.1.32). Catalysed by phosphoenolpyruvate carboxykinase (GTP): C7V51_08130.
  (S)-Malate <=> Fumarate. (S)-Malate <=> Fumarate + H2O (R01082, EC 4.2.1.2). Catalysed by fumarate hydratase, class II: aspA (C7V51_07340).
  (S)-Malate <=> Oxaloacetate. (S)-Malate + FAD <=> Oxaloacetate + FADH2 (R01257, EC 1.1.5.4). Catalysed by malate dehydrogenase (quinone): C7V51_16110.
  Ethanol <=> Acetaldehyde. Ethanol + NADP+ <=> Acetaldehyde + NADPH + H+ (R00746, EC 1.1.1.2). Catalysed by alcohol dehydrogenase (NADP+): C7V51_08790.
  Ethanol <=> Acetaldehyde. Ethanol + NAD+ <=> Acetaldehyde + NADH + H+ (R00754, EC 1.1.1.1). Catalysed by alcohol dehydrogenase, propanol-preferring: C7V51_07500.
  (R)-S-Lactoylglutathione => (R)-Lactate. (R)-S-Lactoylglutathione + H2O <=> Glutathione + (R)-Lactate (R01736, EC 3.1.2.6). Catalysed by hydroxyacylglutathione hydrolase: C7V51_14160.

Modules complete in this genome:
  Phosphate acetyltransferase-acetate kinase pathway, acetyl-CoA => acetate (M00579)
  Pyruvate oxidation, pyruvate => acetyl-CoA (M00307)
